Organism: Geobacillus kaustophilus HTA426. Proteins placed by automatic annotation (unreviewed entries).

Sub-pathway: XMP from IMP
Step 1 of 1: IMP dehydrogenase (EC 1.1.1.205). Genes: guaB (GK0009, Q5L3Y4)
  IMP + NAD(+) + H2O = XMP + NADH + H(+) [RHEA:11708]

Pathway: XMP biosynthesis via de novo pathway (purine metabolism) in Geobacillus kaustophilus HTA426.
